Organism: Arthrobacter cupressi. Proteins placed by automatic annotation (unreviewed entries).

Sub-pathway: L-isoleucine from 2-oxobutanoate
Step 1 of 4: acetolactate synthase (EC 2.2.1.6). Genes: SAMN05216555_111128 (A0A1G8U9U2), SAMN05216555_111129 (A0A1G8U9X2)
  2 pyruvate + H(+) = (2S)-2-acetolactate + CO2 [RHEA:25249]
Step 2 of 4: ketol-acid reductoisomerase (NADP(+)) (EC 1.1.1.86); ketol-acid reductoisomerase [NAD(P)(+)] (EC 1.1.1.383). Genes: ilvC (SAMN05216555_111130, A0A1G8UA39)
  (2R)-2,3-dihydroxy-3-methylbutanoate + NADP(+) = (2S)-2-acetolactate + NADPH + H(+) [RHEA:22068]
  (2R,3R)-2,3-dihydroxy-3-methylpentanoate + NADP(+) = (S)-2-ethyl-2-hydroxy-3-oxobutanoate + NADPH + H(+) [RHEA:13493]
Step 3 of 4: dihydroxy-acid dehydratase (EC 4.2.1.9). Genes: ilvD (SAMN05216555_111127, A0A1G8U9V2)
  (2R)-2,3-dihydroxy-3-methylbutanoate = 3-methyl-2-oxobutanoate + H2O [RHEA:24809]
  (2R,3R)-2,3-dihydroxy-3-methylpentanoate = (S)-3-methyl-2-oxopentanoate + H2O [RHEA:27694]
Step 3 of 4: dihydroxy-acid dehydratase (EC 4.2.1.9). Genes: ilvD (SAMN05216555_104141, A0A1G8N4P1)
  (2R,3R)-2,3-dihydroxy-3-methylpentanoate = (S)-3-methyl-2-oxopentanoate + H2O [RHEA:27694]
  (2R)-2,3-dihydroxy-3-methylbutanoate = 3-methyl-2-oxobutanoate + H2O [RHEA:24809]
Step 4 of 4: branched-chain-amino-acid transaminase (EC 2.6.1.42). Genes: SAMN05216555_111140 (A0A1G8UBB2)
  L-isoleucine + 2-oxoglutarate = (S)-3-methyl-2-oxopentanoate + L-glutamate [RHEA:24801]
  L-valine + 2-oxoglutarate = 3-methyl-2-oxobutanoate + L-glutamate [RHEA:24813]
  L-leucine + 2-oxoglutarate = 4-methyl-2-oxopentanoate + L-glutamate [RHEA:18321]

Pathway: L-isoleucine biosynthesis (amino-acid biosynthesis) in Arthrobacter cupressi.
